Pathway: Carotenoid biosynthesis - Chromobacterium phragmitis IIBBL 274-1
KEGG pathway chrb00906
Organism: Chromobacterium phragmitis IIBBL 274-1 (Prokaryotes > Bacteria > Betaproteobacteria > Chromobacterium)
Projected from a reference pathway through KEGG orthologs, so not all of it need apply to this organism.
Class: Metabolism > Metabolism of terpenoids and polyketides

[Reactions]
* Geranylgeranyl diphosphate => Prephytoene diphosphate. 2 Geranylgeranyl diphosphate <=> Diphosphate + Prephytoene diphosphate (R02065, EC 2.5.1.32). Catalysed by 15-cis-phytoene synthase: hpnD (DK843_04630).
* Prephytoene diphosphate => 15-cis-Phytoene. Prephytoene diphosphate <=> Diphosphate + 15-cis-Phytoene (R04218, EC 2.5.1.32). Catalysed by 15-cis-phytoene synthase: hpnD.
* Prephytoene diphosphate => 15-cis-Phytoene. Prephytoene diphosphate <=> all-trans-Phytoene + Diphosphate (R07270, EC 2.5.1.32). Catalysed by 15-cis-phytoene synthase: hpnD.
